Selenocompound metabolism - Pectobacterium quasiaquaticum
KEGG pathway pqu00450
Organism: Pectobacterium quasiaquaticum (Prokaryotes > Bacteria > Enterobacteria > Pectobacterium)
Derived from the reference map by orthology, which does not show that the pathway is active here.
Class: Metabolism > Metabolism of other amino acids

Reactions:
- L-Selenocysteine => L-Alanine + Hydrogen selenide. L-Selenocysteine + Reduced acceptor <=> Hydrogen selenide + L-Alanine + Acceptor (R03599, EC 4.4.1.16). Catalysed by cysteine desulfurase / selenocysteine lyase: sufS (IG609_011955).
- Selenate => Adenylyl selenate. ATP + Selenate <=> Diphosphate + Adenylyl selenate (R04929, EC 2.7.7.4). Catalysed by sulfate adenylyltransferase subunit 1: cysN (IG609_004005); sulfate adenylyltransferase subunit 2: cysD (IG609_004000).
- L-Selenocysteine => L-Selenocystathionine. O-Phosphorylhomoserine + L-Selenocysteine <=> L-Selenocystathionine + Orthophosphate (R04944, EC 2.5.1.48). Catalysed by cystathionine gamma-synthase: metB (IG609_000760).
- L-Selenocystathionine => Selenohomocysteine. L-Selenocystathionine + H2O <=> Selenohomocysteine + Ammonia + Pyruvate (R04941, EC 4.4.1.13). Catalysed by cysteine-S-conjugate beta-lyase: metC (IG609_002015).
- Selenohomocysteine => L-Selenomethionine. Selenohomocysteine + 5-Methyltetrahydropteroyltri-L-glutamate <=> L-Selenomethionine + Tetrahydropteroyltri-L-glutamate (R09365, EC 2.1.1.13, 2.1.1.14). Catalysed by 5-methyltetrahydrofolate--homocysteine methyltransferase: metH (IG609_017825); 5-methyltetrahydropteroyltriglutamate--homocysteine methyltransferase: metE (IG609_019270), IG609_013020.
- L-Selenomethionine => Selenomethionyl-tRNA(Met). ATP + L-Selenomethionine + tRNA(Met) <=> AMP + Diphosphate + Selenomethionyl-tRNA(Met) (R04773, EC 6.1.1.10). Catalysed by methionyl-tRNA synthetase: metG (IG609_013715).
- L-Selenocysteine => L-Selenocystathionine. O-Succinyl-L-homoserine + L-Selenocysteine <=> L-Selenocystathionine + Succinate (R04946, EC 2.5.1.48). Catalysed by cystathionine gamma-synthase: metB.
- Selenite => Hydrogen selenide. Hydrogen selenide + 3 NADP+ + 3 H2O <=> Selenite + 3 NADPH + 5 H+ (R03596, EC 1.8.1.9). Catalysed by thioredoxin reductase (NADPH): trxB (IG609_008200).
- Methylselenic acid => Methaneselenol. 2 NADPH + 2 H+ + Methylselenic acid <=> 2 NADP+ + 2 H2O + Methaneselenol (R09372, EC 1.8.1.9). Catalysed by thioredoxin reductase (NADPH): trxB.
